One subsystem of AGORA2 Candidatus Nitrososphaera gargensis Ga9 2, a genome-scale metabolic model of Candidatus Nitrososphaera gargensis Ga9 2, version 2.01: 4 reactions and 6 genes.

reaction | equation | compartment | EC | gene rule | PMID
Thiosulfate thiol sulfurtransferase | 2 Reduced glutathione + thiosulfate(2-) <=> Oxidized glutathione + Hydrogen sulfide + Sulfite | cytosol | - | g.238840.CDS.2622 or g.238840.CDS.401 | -
Sulfite reductase (ferredoxin) | 3 Oxidized ferredoxin + 3 H2O + Hydrogen sulfide <=> 3 Reduced ferredoxin + 2 H+ + Sulfite | cytosol | 1.8.7.1 | g.238840.CDS.679 | -
AMP,sulfite:thioredoxin-disulfide oxidoreductase(adenosine-5-phosphosulfate-forming) | H2O + Phosphoadenosine phosphosulfate + Reduced thioredoxin => AMP + 2 H+ + phosphate + Sulfite + Oxidized thioredoxin | cytosol | 1.8.4.10 | g.238840.CDS.342 and g.238840.CDS.342 | -
Thioredoxin reductase (EC 1.8.1.9) | H+ + NADPH + Oxidized thioredoxin <=> NADP+ + Reduced thioredoxin | cytosol | 1.8.1.9 | g.238840.CDS.2271 or g.238840.CDS.2419 | -

Subsystem: Sulfur metabolism